Organism: Fusarium venenatum. Proteins placed by automatic annotation (unreviewed entries).

Member: enoyl-CoA hydratase 2 (EC 4.2.1.119); (3R)-hydroxyacyl-CoA dehydrogenase (EC 1.1.1.n12). Genes: A0A2L2TFQ0
  a (3R)-3-hydroxyacyl-CoA = a (2E)-enoyl-CoA + H2O [RHEA:26526]
  a (3R)-3-hydroxyacyl-CoA + NAD(+) = a 3-oxoacyl-CoA + NADH + H(+) [RHEA:32711]
Other members. Genes: A0A2L2TSP4

Pathway: fatty acid beta-oxidation (lipid metabolism) in Fusarium venenatum.
